Organism: Citrus clementina
Source: MapMan bin assignment (PLAZA 5.0)

Genes assigned to this bin (1):
- LOC18049898 (transaldolase)

MapMan bin: Enzyme classification > EC_2 transferases > EC_2.2 transferase transferring aldehyde or ketonic group
Identifier: 50.2.2
Parent bin: Enzyme classification > EC_2 transferases
